FMN biosynthesis in Nostocoides japonicum T1-X7

Class: Cofactor biosynthesis. Proteins placed by automatic annotation (unreviewed entries).

Sub-pathway: FMN from riboflavin (ATP route)
Step 1 of 1: riboflavin kinase (EC 2.7.1.26); FAD synthase (EC 2.7.7.2). Genes: ribF (BN12_2300001, A0A077LV98)
  riboflavin + ATP = FMN + ADP + H(+) [RHEA:14357]
  FMN + ATP + H(+) = FAD + diphosphate [RHEA:17237]
